Organism: Knoellia koreensis. Proteins placed by automatic annotation (unreviewed entries).

Sub-pathway: GMP from XMP (L-Gln route)
Step 1 of 1: GMP synthase (glutamine-hydrolyzing) (EC 6.3.5.2). Genes: guaA (HJG52_11295, A0A849HGN8)
  XMP + L-glutamine + ATP + H2O = GMP + L-glutamate + AMP + diphosphate + 2 H(+) [RHEA:11680]

Pathway: GMP biosynthesis (purine metabolism) in Knoellia koreensis.
